Cofactor and Prosthetic Group Biosynthesis in Pararhizobium polonicum F5 1
Subsystem of EMBL GEMs Pararhizobium polonicum F5 1, a genome-scale metabolic model of Pararhizobium polonicum F5 1. It holds 148 reactions and 129 genes.
The model file names no subsystems; reactions are grouped by the subsystem or pathway that their identifiers have in BiGG, VMH, KEGG or MetaCyc, so a group may be only a fragment of its pathway.

1. 4-amino-4-deoxychorismate synthase (ADCS), EC 2.6.1.85
   Chorismate + L-Glutamine → 4-amino-4-deoxychorismate + L-Glutamate  (cytosol)
   Genes: WP_068954387.1

2. 4-aminobenzoate synthase (ADCL), EC 4.1.3.38
   4-amino-4-deoxychorismate → 4-Aminobenzoate + H+ + Pyruvate  (cytosol)
   Genes: WP_068953148.1 or WP_068954387.1

3. Dihydropteroate synthase (DHPS2), EC 2.5.1.15
   4-Aminobenzoate + 6-hydroxymethyl-dihydropterin pyrophosphate → Dihydropteroate + Diphosphate  (cytosol)
   Genes: WP_099050949.1

4. Dihydrofolate synthase (DHFS), EC 6.3.2.17
   ATP + Dihydropteroate + L-Glutamate → ADP + 7,8-Dihydrofolate + H+ + Phosphate  (cytosol)
   Genes: WP_068955964.1

5. Dihydrofolate reductase (DHFR), EC 1.5.1.3
   7,8-Dihydrofolate + H+ + NADPH ⇌ NADP+ + 5,6,7,8-Tetrahydrofolate  (cytosol)
   Genes: WP_068955927.1

6. Gamma-glutamylcysteine synthetase (GLUCYS), EC 6.3.2.2
   ATP + L-Cysteine + L-Glutamate → ADP + Gamma-L-Glutamyl-L-cysteine + H+ + Phosphate  (cytosol)
   Genes: WP_068956244.1

7. Glutathione synthetase (GTHS), EC 6.3.2.3
   ATP + Gamma-L-Glutamyl-L-cysteine + Glycine → ADP + Reduced glutathione + H+ + Phosphate  (cytosol)
   Genes: WP_068951918.1

8. Formaldehyde glutathione ligase (spontaneous) (FALGTHLs), EC 4.4.1.22
   Formaldehyde + Reduced glutathione ⇌ Hydroxymethylglutathione  (cytosol)
   Genes: none (spontaneous)

9. Formaldehyde dehydrogenase (FALDH2), EC 1.1.1, 1.1.1.284
   Hydroxymethylglutathione + NAD+ ⇌ S-Formylglutathione + H+ + NADH  (cytosol)
   Genes: WP_068953592.1

10. S-Formylglutathione hydralase (SFGTHi), EC 3.1.2.12
   S-Formylglutathione + H2O → Formate + Reduced glutathione + H+  (cytosol)
   Genes: WP_068953583.1

11. Glutathione oxidoreductase (GTHOr), EC 1.8.1.7
   Oxidized glutathione + H+ + NADPH ⇌ 2 Reduced glutathione + NADP+  (cytosol)
   Genes: WP_068958371.1

12. Glutamyl-tRNA synthetase (GLUTRS), EC 6.1.1.24
   ATP + L-Glutamate + TRNA (Glu) → AMP + L-Glutamyl-tRNA(Glu) + Diphosphate  (cytosol)
   Genes: WP_068954282.1 or WP_068959300.1

13. Glutamyl-tRNA reductase (GLUTRR), EC 1.2.1.70
   L-Glutamyl-tRNA(Glu) + H+ + NADPH → L-Glutamate 1-semialdehyde + NADP+ + TRNA (Glu)  (cytosol)

14. Glutamate-1-semialdehyde aminotransferase (G1SAT), EC 5.4.3.8
   L-Glutamate 1-semialdehyde ⇌ 5-Amino-4-oxopentanoate  (cytosol)

15. Porphobilinogen synthase (PPBNGS), EC 4.2.1.24
   2 5-Amino-4-oxopentanoate → H+ + 2 H2O + Porphobilinogen  (cytosol)
   Genes: WP_068953266.1

16. Hydroxymethylbilane synthase (HMBS), EC 4.3.1.8
   H2O + 4 Porphobilinogen → Hydroxymethylbilane + 4 Ammonium  (cytosol)

17. Uroporphyrinogen-III synthase (UPP3S), EC 4.2.1.75
   Hydroxymethylbilane → H2O + Uroporphyrinogen III  (cytosol)
   Genes: WP_068955786.1

18. Uroporphyrinogen methyltransferase (UPP3MT), EC 2.1.1.107
   2 S-Adenosyl-L-methionine + Uroporphyrinogen III → 2 S-Adenosyl-L-homocysteine + Dihydrosirohydrochlorin + H+  (cytosol)
   Genes: WP_068955388.1 or WP_068955470.1 or WP_068955786.1

19. Sirohydrochlorin dehydrogenase (NAD) (SHCHD2), EC 1.3.1.76
   Dihydrosirohydrochlorin + NAD+ → H+ + NADH + Sirohydrochlorin  (cytosol)
   Genes: WP_068955388.1 or WP_068955470.1

20. Sirohydrochlorin ferrochelatase (SHCHF), EC 4.99.1.4
   Fe2+ + Sirohydrochlorin → 3 H+ + Siroheme  (cytosol)
   Genes: WP_068955388.1 or WP_068955470.1

21. Uroporphyrinogen decarboxylase (uroporphyrinogen III) (UPPDC1), EC 4.1.1.37
   4 H+ + Uroporphyrinogen III → 4 CO2 + Coproporphyrinogen III  (cytosol)
   Genes: WP_068955996.1

22. Coproporphyrinogen oxidase (O2 required) (CPPPGO), EC 1.3.3.3
   Coproporphyrinogen III + 2 H+ + O2 → 2 CO2 + 2 H2O + Protoporphyrinogen IX  (cytosol)
   Genes: WP_068958425.1

23. Protoporphyrinogen oxidase (aerobic) (PPPGO), EC 1.3.3.4
   1.5 O2 + Protoporphyrinogen IX → 3 H2O + Protoporphyrin  (cytosol)
   Genes: WP_068955997.1

24. Ferrochelatase (FCLT), EC 4.99.1.1
   Fe2+ + Protoporphyrin → 2 H+ + Protoheme  (cytosol)
   Genes: WP_068954376.1

25. Heme O synthase (HEMEOS), EC 2.5.1.-
   Farnesyl diphosphate + H2O + Protoheme → Heme O + Diphosphate  (cytosol)
   Genes: WP_068957541.1

26. Oxygen Independent coproporphyrinogen-III oxidase (CPPPGO2), EC 1.3.99.22
   2 S-Adenosyl-L-methionine + Coproporphyrinogen III → 2 CO2 + 2 5'-Deoxyadenosine + 2 L-Methionine + Protoporphyrinogen IX  (cytosol)
   Genes: WP_068951838.1

27. 5'-deoxyadenosine nuclosidase (5DOAN)
   5'-Deoxyadenosine + H2O → 5'-deoxyribose + Adenine  (cytosol)
   Genes: WP_068951870.1

28. O-Phospho-4-hydroxy-L-threonine:2-oxoglutarate aminotransferase (OHPBAT), EC 2.6.1.52
   L-Glutamate + 2-Oxo-3-hydroxy-4-phosphobutanoate ⇌ 2-Oxoglutarate + O-Phospho-4-hydroxy-L-threonine  (cytosol)

29. 4-Hydroxy-L-threonine synthase (4HTHRS), EC 4.2.3.1
   H2O + O-Phospho-4-hydroxy-L-threonine → 4-Hydroxy-L-threonine + Phosphate  (cytosol)
   Genes: WP_068957580.1

30. Pyridoxine 5'-phosphate synthase (PDX5PS)
   1-deoxy-D-xylulose 5-phosphate + NAD+ + O-Phospho-4-hydroxy-L-threonine → CO2 + H+ + 2 H2O + NADH + Pyridoxine 5'-phosphate + Phosphate  (cytosol)
   Genes: (WP_068951341.1 and WP_068955872.1) or (WP_068953157.1 and WP_068955872.1)

31. Pyridoxine 5'-phosphate oxidase (PDX5POi), EC 1.4.3.5
   O2 + Pyridoxine 5'-phosphate → Hydrogen peroxide + Pyridoxal 5'-phosphate  (cytosol)
   Genes: WP_068957525.1

32. D-alanine transaminase (ALATA_D2)
   D-Alanine + Pyridoxal 5'-phosphate → Pyridoxamine 5'-phosphate + Pyruvate  (cytosol)
   Genes: WP_068953274.1

33. Hypothetical enyme (HYPOE), EC 3.1.3.74
   H2O + Pyridoxamine 5'-phosphate → Phosphate + Pyridoxamine  (cytosol)

34. Pyridoxamine kinase (PYDAMK), EC 2.7.1.35
   ATP + Pyridoxamine → ADP + H+ + Pyridoxamine 5'-phosphate  (cytosol)
   Genes: WP_068956018.1

35. Pyridoxamine 5'-phosphate oxidase (PYAM5PO), EC 1.4.3.5
   H2O + O2 + Pyridoxamine 5'-phosphate → Hydrogen peroxide + Ammonium + Pyridoxal 5'-phosphate  (cytosol)
   Genes: WP_068957525.1

36. Alanine transaminase (ALATA_L2)
   L-Alanine + Pyridoxal 5'-phosphate → Pyridoxamine 5'-phosphate + Pyruvate  (cytosol)
   Genes: WP_068953274.1

37. Pyridoxal 5-phosphate phosphatase (PYDXPP), EC 3.1.3.74
   H2O + Pyridoxal 5'-phosphate → Phosphate + Pyridoxal  (cytosol)
   Genes: WP_068956018.1

38. Pyridoxal kinase (PYDXK), EC 2.7.1.35
   ATP + Pyridoxal → ADP + H+ + Pyridoxal 5'-phosphate  (cytosol)
   Genes: WP_068956018.1

39. Pyridoxine 5-phosphate phosphatase (PDXPP), EC 3.1.3.74
   H2O + Pyridoxine 5'-phosphate → Phosphate + Pyridoxine  (cytosol)
   Genes: WP_068956018.1

40. Pyridoxine kinase (PYDXNK), EC 2.7.1.35
   ATP + Pyridoxine → ADP + H+ + Pyridoxine 5'-phosphate  (cytosol)
   Genes: WP_068956018.1

41. S-adenosylmethione:2-demethylmenaquinone methyltransferase (AMMQT8_2)
   2-Demethylmenaquinone 8 + S-Adenosyl-L-methionine → S-Adenosyl-L-homocysteine + H+ + Menaquinone 8  (cytosol)
   Genes: WP_068950641.1 or WP_068951966.1

42. L-aspartate oxidase (ASPO4)
   L-Aspartate + Menaquinone 8 → H+ + Iminoaspartate + Menaquinol 8  (cytosol)
   Genes: WP_068953060.1

43. Quinolinate synthase (QULNS), EC 2.5.1.72
   Dihydroxyacetone phosphate + Iminoaspartate → 2 H2O + Phosphate + Quinolinate  (cytosol)
   Genes: WP_068953058.1

44. Nicotinate-nucleotide diphosphorylase (carboxylating) (NNDPR), EC 2.4.2.19
   2 H+ + 5-Phospho-alpha-D-ribose 1-diphosphate + Quinolinate → CO2 + Nicotinate D-ribonucleotide + Diphosphate  (cytosol)
   Genes: WP_068953735.1

45. 4-amino-2-methyl-5-phosphomethylpyrimidine synthetase (AMPMS)
   5-amino-1-(5-phospho-D-ribosyl)imidazole + H2O → 4-Amino-2-methyl-5-phosphomethylpyrimidine + 2 Formate + 4 H+  (cytosol)
   Genes: WP_068951222.1

46. Phosphomethylpyrimidine kinase (PMPK), EC 2.7.4.7
   4-Amino-2-methyl-5-phosphomethylpyrimidine + ATP → 2-Methyl-4-amino-5-hydroxymethylpyrimidine diphosphate + ADP  (cytosol)
   Genes: WP_068951232.1

47. Thiamine-phosphate diphosphorylase (TMPPP), EC 2.5.1.3
   2-Methyl-4-amino-5-hydroxymethylpyrimidine diphosphate + 4-Methyl-5-(2-phosphoethyl)-thiazole + H+ → Diphosphate + Thiamin monophosphate  (cytosol)
   Genes: WP_068951230.1 or WP_068951232.1 or WP_068954396.1

48. Thiamine-phosphate kinase (TMPK), EC 2.7.4.16
   ATP + Thiamin monophosphate → ADP + Thiamine diphosphate  (cytosol)
   Genes: WP_068955190.1

49. Acidphosphatase (THMDP), EC 3.1.3.2
   2 H2O + Thiamine diphosphate → H+ + 2 Phosphate + Thiamin  (cytosol)

50. 4-amino-2-methyl-5-phosphomethylpyrimidine synthetase (AMPMS2)
   5-amino-1-(5-phospho-D-ribosyl)imidazole + H2O + NAD+ → 4-Amino-2-methyl-5-phosphomethylpyrimidine + 2 Formate + 3 H+ + NADH  (cytosol)
   Genes: WP_068951222.1

51. L-aspartate oxidase (ASPO3)
   L-Aspartate + Ubiquinone-8 → H+ + Iminoaspartate + Ubiquinol-8  (cytosol)
   Genes: WP_068953060.1

52. L-aspartate oxidase (ASPO5), EC 1.5.99
   L-Aspartate + Fumarate → H+ + Iminoaspartate + Succinate  (cytosol)
   Genes: WP_068953060.1

53. L-aspartate oxidase (ASPO6), EC 1.4.3.16
   L-Aspartate + O2 → H+ + Hydrogen peroxide + Iminoaspartate  (cytosol)
   Genes: WP_068953060.1

54. Biotin synthase (ala-L producing) (BTS2)
   L-Cysteine + Dethiobiotin → L-Alanine + Biotin + 2 H+  (cytosol)
   Genes: WP_068951217.1

55. Biotin synthase (BTS3r), EC 2.8.1.6
   Dethiobiotin + 2 Sulfur ⇌ Biotin + Hydrogen sulfide  (cytosol)

56. Biotin synthase (BTS4), EC 2.8.1.6
   S-Adenosyl-L-methionine + Dethiobiotin + Sulfur → Biotin + 5'-Deoxyadenosine + H+ + L-Methionine  (cytosol)
   Genes: WP_068951217.1

57. Cyclic pyranopterin monophosphate synthase (CPMPS), EC 4.1.99.18
   GTP + H2O → Cyclic pyranopterin monophosphate + Diphosphate  (cytosol)
   Genes: WP_068955579.1 and WP_068956447.1

58. Molybdopterin synthase (MPTS)
   Cyclic pyranopterin monophosphate + Cu2+ + 2 MoaD Protein with thiocarboxylate → 5 H+ + 2 MoaD Protein with carboxylate + Molybdopterin  (cytosol)

59. Molybdopterin synthase sulfurylase (MPTSS)
   ATP + H+ + MoaD Protein with carboxylate → MoaD Protein with bound AMP + Diphosphate  (cytosol)

60. MoaD sulfuration (nadh, assumed) (MOADSUx)
   IscS with bound sulfur + MoaD Protein with bound AMP + NADH → AMP + IscS sulfur acceptor protein + MoaD Protein with thiocarboxylate + NAD+  (cytosol)

61. ISC Cysteine desulfuration (ICYSDS)
   L-Cysteine + IscS sulfur acceptor protein → L-Alanine + IscS with bound sulfur  (cytosol)
   Genes: WP_068958574.1

62. Thiazole phosphate synthesis (THZPSN3)
   ATP + Dehydroglycine + 1-deoxy-D-xylulose 5-phosphate + H+ + IscS with bound sulfur + NADPH → 4-Methyl-5-(2-phosphoethyl)-thiazole + AMP + CO2 + 2 H2O + IscS sulfur acceptor protein + NADP+ + Diphosphate  (cytosol)

63. Molybdopterin adenylyltransferase (MPTAT), EC 2.7.7.75
   ATP + H+ + Molybdopterin → Adenylated molybdopterin + Diphosphate  (cytosol)
   Genes: WP_068957395.1

64. Bis-molybdenum cofactor synthase (BMOCOS)
   Molybdenum cofactor + Adenylated molybdopterin → AMP + Bis-molybdenum cofactor + Cu2+  (cytosol)
   Genes: WP_068955578.1

65. Bis-molybdopterin guanine dinucleotide synthase (single GDP) (BMOGDS1)
   Bis-molybdenum cofactor + GTP + H+ → Bis-molybdopterin mono-guanine dinucleotide + Diphosphate  (cytosol)
   Genes: WP_068955685.1

66. Bis-molybdopterin guanine dinucleotide synthase (BMOGDS2)
   Bis-molybdopterin mono-guanine dinucleotide + GTP + H+ → Bis-molybdopterin guanine dinucleotide + Diphosphate  (cytosol)
   Genes: WP_068955685.1

67. Molybdenum cofactor synthase (MOCOS)
   2 H+ + Molybdate + Adenylated molybdopterin → AMP + Cu2+ + H2O + Molybdenum cofactor  (cytosol)
   Genes: WP_068955578.1

68. 3,4-Dihydroxy-2-butanone-4-phosphate synthase (DB4PS), EC 4.1.99.12
   D-Ribulose 5-phosphate → 3,4-dihydroxy-2-butanone 4-phosphate + Formate + H+  (cytosol)
   Genes: WP_068957511.1

69. Riboflavin synthase (RBFSa), EC 2.5.1.78
   4-(1-D-Ribitylamino)-5-aminouracil + 3,4-dihydroxy-2-butanone 4-phosphate → 6,7-Dimethyl-8-(1-D-ribityl)lumazine + 2 H2O + Phosphate  (cytosol)
   Genes: WP_068953288.1 or WP_068957132.1

70. Riboflavin synthase (RBFSb), EC 2.5.1.9
   2 6,7-Dimethyl-8-(1-D-ribityl)lumazine → 4-(1-D-Ribitylamino)-5-aminouracil + Riboflavin  (cytosol)
   Genes: WP_068953280.1

71. Riboflavin kinase (RBFK), EC 2.7.1.26
   ATP + Riboflavin → ADP + FMN + H+  (cytosol)
   Genes: WP_068958012.1 or WP_068958309.1 or WP_083198198.1

72. FMN adenylyltransferase (FMNAT), EC 2.7.7.2
   ATP + FMN + H+ → FAD + Diphosphate  (cytosol)
   Genes: WP_068958012.1 or WP_083198198.1

73. FMN reductase (FMNRx), EC 1.5.1.42
   FMN + H+ + NADH → Reduced FMN + NAD+  (cytosol)
   Genes: WP_068953962.1 or WP_068954565.1 or WP_068958432.1

74. FMN reductase (FMNRx2), EC 1.5.1.39
   FMN + H+ + NADPH → Reduced FMN + NADP+  (cytosol)
   Genes: WP_068954565.1 or WP_068958432.1

75. 2,3-dihydroxybenzoylserine hydrolase (DHBSH)
   2,3-dihydroxybenzoylserine + H2O → 2,3-Dihydroxybenzoate + L-Serine  (cytosol)

76. 2,3-dihydro-2,3-dihydroxybenzoate dehydrogenase (DHBD), EC 1.3.1.28
   2,3-Dihydro-2,3-dihydroxybenzoate + NAD+ ⇌ 2,3-Dihydroxybenzoate + H+ + NADH  (cytosol)
   Genes: WP_068950639.1 or WP_068954056.1

77. 2,3-dihydroxybenzoate adenylate synthase (DHBS), EC 2.7.7.58
   2,3-Dihydroxybenzoate + ATP + H+ → (2,3-Dihydroxybenzoyl)adenylate + Diphosphate  (cytosol)
   Genes: WP_068954059.1

78. Enterochelin synthase (ENTCS)
   3 (2,3-Dihydroxybenzoyl)adenylate + 3 L-seryl-AMP → 6 AMP + Enterochelin + 9 H+  (cytosol)
   Genes: WP_068954074.1

79. (L-seryl)adenylate synthase (SERASr)
   ATP + H+ + L-Serine ⇌ Diphosphate + L-seryl-AMP  (cytosol)
   Genes: WP_068954062.1

80. 1-Deoxy-D-xylulose kinase (DXYLK), EC 2.7.1
   ATP + 1-deoxy-D-xylulose → ADP + 1-deoxy-D-xylulose 5-phosphate + H+  (cytosol)
   Genes: WP_068954287.1

81. 1-deoxy-D-xylulose reductoisomerase (DXPRIi), EC 1.1.1.267
   1-deoxy-D-xylulose 5-phosphate + H+ + NADPH → 2-C-methyl-D-erythritol 4-phosphate + NADP+  (cytosol)
   Genes: WP_068955377.1

82. 2-C-methyl-D-erythritol 4-phosphate cytidylyltransferase (MEPCT), EC 2.7.7.60
   2-C-methyl-D-erythritol 4-phosphate + CTP + H+ → 4-(cytidine 5'-diphospho)-2-C-methyl-D-erythritol + Diphosphate  (cytosol)

83. 4-(cytidine 5'-diphospho)-2-C-methyl-D-erythritol kinase (CDPMEK), EC 2.7.1.148
   4-(cytidine 5'-diphospho)-2-C-methyl-D-erythritol + ATP → 2-phospho-4-(cytidine 5'-diphospho)-2-C-methyl-D-erythritol + ADP + H+  (cytosol)
   Genes: WP_068957397.1

84. 2-C-methyl-D-erythritol 2,4-cyclodiphosphate synthase (MECDPS), EC 4.6.1.12
   2-phospho-4-(cytidine 5'-diphospho)-2-C-methyl-D-erythritol → 2-C-methyl-D-erythritol 2,4-cyclodiphosphate + CMP  (cytosol)
   Genes: WP_068955658.1

85. 2C-methyl-D-erythritol 2,4 cyclodiphosphate dehydratase (MECDPDH2)
   2-C-methyl-D-erythritol 2,4-cyclodiphosphate + NADH → 1-hydroxy-2-methyl-2-(E)-butenyl 4-diphosphate + H2O + NAD+  (cytosol)
   Genes: WP_068955204.1

86. 1-hydroxy-2-methyl-2-(E)-butenyl 4-diphosphate reductase (dmpp) (DMPPS), EC 1.17.1.2
   H+ + 1-hydroxy-2-methyl-2-(E)-butenyl 4-diphosphate + NADH → Dimethylallyl diphosphate + H2O + NAD+  (cytosol)
   Genes: WP_068952114.1 or WP_068957554.1

87. Dimethylallyltranstransferase (DMATT), EC 2.5.1.1
   Dimethylallyl diphosphate + Isopentenyl diphosphate → Geranyl diphosphate + Diphosphate  (cytosol)
   Genes: WP_068955206.1 or WP_068957655.1

88. Geranyltranstransferase (GRTT), EC 2.5.1.10
   Geranyl diphosphate + Isopentenyl diphosphate → Farnesyl diphosphate + Diphosphate  (cytosol)
   Genes: WP_068955206.1 or WP_068957655.1

89. Octaprenyl pyrophosphate synthase (OCTDPS), EC 2.5.1.90
   Farnesyl diphosphate + 5 Isopentenyl diphosphate → All-trans-Octaprenyl diphosphate + 5 Diphosphate  (cytosol)
   Genes: WP_068957655.1

90. 1,4-dihydroxy-2-naphthoate octaprenyltransferase (DHNAOT4), EC 2.5.1.74
   1,4-Dihydroxy-2-naphthoate + H+ + All-trans-Octaprenyl diphosphate → 2-Demethylmenaquinol 8 + CO2 + Diphosphate  (cytosol)

91. S-adenosylmethione:2-demthylmenaquinole methyltransferase (menaquinone 8) (AMMQLT8), EC 2.1.1.163
   2-Demethylmenaquinol 8 + S-Adenosyl-L-methionine → S-Adenosyl-L-homocysteine + H+ + Menaquinol 8  (cytosol)
   Genes: WP_068951730.1 or WP_068951966.1

92. Hydroxybenzoate octaprenyltransferase (HBZOPT), EC 2.5.1.39
   4-Hydroxybenzoate + All-trans-Octaprenyl diphosphate → 3-Octaprenyl-4-hydroxybenzoate + Diphosphate  (cytosol)
   Genes: WP_068957446.1

93. Octaprenyl-hydroxybenzoate decarboxylase (OPHBDC), EC 4.1.1.98
   3-Octaprenyl-4-hydroxybenzoate + H+ → 2-Octaprenylphenol + CO2  (cytosol)

94. 2-Octaprenylphenol hydroxylase (OPHHX)
   2-Octaprenylphenol + 0.5 O2 → 2-Octaprenyl-6-hydroxyphenol  (cytosol)
   Genes: WP_068951964.1

95. Undecaprenyl diphosphate synthase (UDCPDPS), EC 2.5.1, 2.5.1.31, 2.5.1.
   Farnesyl diphosphate + 8 Isopentenyl diphosphate → 8 Diphosphate + Undecaprenyl diphosphate  (cytosol)
   Genes: WP_068955661.1

96. 1-hydroxy-2-methyl-2-(E)-butenyl 4-diphosphate reductase (ipdp) (IPDPS), EC 1.17.1.2
   H+ + 1-hydroxy-2-methyl-2-(E)-butenyl 4-diphosphate + NADH → H2O + Isopentenyl diphosphate + NAD+  (cytosol)
   Genes: WP_068952114.1 or WP_068957554.1

97. Thiazole phosphate synthesis (THZPSN)
   ATP + L-Cysteine + 1-deoxy-D-xylulose 5-phosphate + L-Tyrosine → 4-Methyl-5-(2-phosphoethyl)-thiazole + L-Alanine + AMP + CO2 + H+ + H2O + Diphosphate + 4-Hydroxy-benzyl alcohol  (cytosol)
   Genes: WP_068951224.1 or WP_068951228.1

98. Erythrose 4-phosphate dehydrogenase (E4PD), EC 1.2.1.72
   D-Erythrose 4-phosphate + H2O + NAD+ ⇌ 4-Phospho-D-erythronate + 2 H+ + NADH  (cytosol)
   Genes: WP_068954413.1

99. Erythronate 4-phosphate (4per) dehydrogenase (PERD), EC 1.1.1.290
   4-Phospho-D-erythronate + NAD+ ⇌ H+ + NADH + 2-Oxo-3-hydroxy-4-phosphobutanoate  (cytosol)

100. FAD reductase (FADRx), EC 1.5.1.45
   FAD + H+ + NADH → FADH2 + NAD+  (cytosol)
   Genes: WP_099050954.1

101. GDP diphosphokinase (GDPDPK), EC 2.7.6.5
   ATP + GDP → AMP + H+ + Guanosine 3',5'-bis(diphosphate)  (cytosol)
   Genes: WP_068952989.1

102. Guanosine-3',5'-bis(diphosphate) 3'-diphosphatase (PPGPPDP), EC 3.1.7.2
   H2O + Guanosine 3',5'-bis(diphosphate) → GDP + Diphosphate  (cytosol)
   Genes: WP_068952989.1 or WP_068955468.1

103. Glutathione hydralase (periplasmic) (GTHRDHpp), EC 3.4.19, 3.4.19.13
   Reduced glutathione + H2O → Cys-Gly + L-Glutamate  (periplasm)
   Genes: WP_068953883.1 or WP_068955197.1 or WP_068956244.1

104. GTP cyclohydrolase I (GTPCI), EC 3.5.4.16
   GTP + H2O → 2-Amino-4-hydroxy-6-(erythro-1,2,3-trihydroxypropyl)dihydropteridine triphosphate + Formate + H+  (cytosol)
   Genes: WP_068953641.1 or WP_068956725.1

105. Dihydroneopterin triphosphate pyrophosphatase (DNTPPA), EC 3.6.1.67
   2-Amino-4-hydroxy-6-(erythro-1,2,3-trihydroxypropyl)dihydropteridine triphosphate + H2O → Dihydroneopterin monophosphate + H+ + Diphosphate  (cytosol)
   Genes: WP_068953738.1 or WP_068956043.1 or WP_068956910.1 or WP_068959327.1

106. Dihydroneopterin monophosphate dephosphorylase (DNMPPA), EC 3.6.1.-
   Dihydroneopterin monophosphate + H2O → Dihydroneopterin + Phosphate  (cytosol)
   Genes: WP_068956043.1 or WP_068956910.1 or WP_068958561.1

107. Dihydroneopterin aldolase reversible (DHNPA2r), EC 4.1.2.25
   Dihydroneopterin ⇌ 6-hydroxymethyl dihydropterin + Glycolaldehyde  (cytosol)
   Genes: WP_068955333.1 or WP_068958457.1

108. 6-hydroxymethyl-dihydropterin pyrophosphokinase (HPPK2), EC 2.7.6.3
   6-hydroxymethyl dihydropterin + ATP → 6-hydroxymethyl-dihydropterin pyrophosphate + AMP + H+  (cytosol)
   Genes: WP_068958459.1

109. GTP cyclohydrolase II (25drapp) (GTPCII2), EC 3.5.4.25
   GTP + 3 H2O → 2,5-Diamino-6-(ribosylamino)-4-(3H)-pyrimidinone 5'-phosphate + Formate + 2 H+ + Diphosphate  (cytosol)
   Genes: WP_068957511.1

110. Diaminohydroxyphosphoribosylaminopryrimidine deaminase (25drapp) (DHPPDA2), EC 3.5.4.26
   2,5-Diamino-6-(ribosylamino)-4-(3H)-pyrimidinone 5'-phosphate + H+ + H2O → 5-Amino-6-(5'-phosphoribosylamino)uracil + Ammonium  (cytosol)
   Genes: WP_068953278.1

111. 5-amino-6-(5-phosphoribosylamino)uracil reductase (APRAUR), EC 1.1.1.193
   5-Amino-6-(5'-phosphoribosylamino)uracil + H+ + NADPH → 5-Amino-6-(5'-phosphoribitylamino)uracil + NADP+  (cytosol)
   Genes: WP_068953278.1

112. Pyrimidine phosphatase (PMDPHT), EC 3.1.3.-
   5-Amino-6-(5'-phosphoribitylamino)uracil + H2O → 4-(1-D-Ribitylamino)-5-aminouracil + Phosphate  (cytosol)

113. GTP diphosphokinase (GTPDPK), EC 2.7.6.5
   ATP + GTP → AMP + Guanosine 3'-diphosphate 5'-triphosphate + H+  (cytosol)
   Genes: WP_068952989.1

114. Guanosine 3'-diphosphate 5'-triphosphate 3'-diphosphatase (GDPTPDP), EC 3.1.7.2
   Guanosine 3'-diphosphate 5'-triphosphate + H2O → GTP + Diphosphate  (cytosol)
   Genes: WP_068952989.1 or WP_068955468.1

115. Hydroxyethylthiazole kinase (HETZK), EC 2.7.1.50
   4-Methyl-5-(2-hydroxyethyl)-thiazole + ATP → 4-Methyl-5-(2-phosphoethyl)-thiazole + ADP + H+  (cytosol)

116. Hydroxymethylpyrimidine kinase (ATP) (HMPK1), EC 2.7.1.49
   4-Amino-5-hydroxymethyl-2-methylpyrimidine + ATP → 4-Amino-2-methyl-5-phosphomethylpyrimidine + ADP + H+  (cytosol)
   Genes: WP_068951232.1 or WP_068956018.1

117. Isochorismate synthase (ICHORS), EC 5.4.4.2
   Chorismate ⇌ Isochorismate  (cytosol)
   Genes: WP_068954060.1

118. Isochorismatase (ICHORT), EC 3.3.2.1
   H2O + Isochorismate → 2,3-Dihydro-2,3-dihydroxybenzoate + Pyruvate  (cytosol)
   Genes: WP_068954057.1 or WP_068954058.1

119. Lipoyl(octanoyl) transferase (LIPOCT)
   H+ + Octanoyl-ACP (n-C8:0ACP) → Acyl carrier protein + Octanoate (protein bound)  (cytosol)
   Genes: WP_068953599.1

120. Lipoate synthase (LIPOS)
   [4Fe-4S] iron-sulfur cluster + 2 S-Adenosyl-L-methionine + H+ + NAD+ + Octanoate (protein bound) → [2Fe-2S] iron-sulfur cluster + 2 5'-Deoxyadenosine + 2 Fe2+ + Lipoate (protein bound) + 2 L-Methionine + NADH  (cytosol)
   Genes: WP_068955457.1

121. Biotin synthase (BTS5)
   [2Fe-2S] iron-sulfur cluster + S-Adenosyl-L-methionine + Dethiobiotin → [2Fe-1S] desulfurated iron-sulfur cluster + Biotin + 5'-Deoxyadenosine + H+ + L-Methionine  (cytosol)
   Genes: WP_068951217.1

122. SUF [2Fe-2S] regeneration (S2FE2SR)
   [2Fe-1S] desulfurated iron-sulfur cluster + ATP + H2O + SufBCD scaffold complex + SufSE with bound sulfur → ADP + 5 H+ + Phosphate + SufBCD with bound [2Fe-2S] cluster + SufSE sulfur acceptor complex  (cytosol)
   Genes: WP_060640908.1 and WP_068958576.1 and WP_068958580.1 and WP_068958582.1 and WP_083198145.1

123. SUF [2Fe-2S] Synthesis II (S2FE2SS2)
   ATP + FADH2 + 2 Fe2+ + H2O + SufBCD with bound [2Fe-2S] cluster + 2 SufSE with bound sulfur → ADP + FAD + 7 H+ + Phosphate + SufBCD with two bound [2Fe-2S] clusters + 2 SufSE sulfur acceptor complex  (cytosol)

124. SUF [4Fe-4S] Reduction (S4FE4SR)
   FADH2 + 2 H+ + SufBCD with two bound [2Fe-2S] clusters → FAD + SufBCD with bound [4Fe-4S] cluster  (cytosol)
   Genes: WP_060640908.1 and WP_068958576.1 and WP_068958580.1

125. SUF [4Fe-4S] Transfer (S4FE4ST)
   4 H+ + SufBCD with bound [4Fe-4S] cluster → [4Fe-4S] iron-sulfur cluster + SufBCD scaffold complex  (cytosol)
   Genes: (WP_060640908.1 and WP_068955524.1 and WP_068958576.1 and WP_068958580.1) or (WP_060640908.1 and WP_068958576.1 and WP_068958580.1 and WP_068958584.1)

126. SUF Cysteine desulfuration (SCYSDS)
   L-Cysteine + SufSE sulfur acceptor complex → L-Alanine + SufSE with bound sulfur  (cytosol)
   Genes: WP_068958582.1 and WP_083198145.1

127. SUF [2Fe-2S] Transfer (S2FE2ST)
   4 H+ + SufBCD with bound [2Fe-2S] cluster → [2Fe-2S] iron-sulfur cluster + SufBCD scaffold complex  (cytosol)
   Genes: (WP_060640908.1 and WP_068955524.1 and WP_068958576.1 and WP_068958580.1) or (WP_060640908.1 and WP_068958576.1 and WP_068958580.1 and WP_068958584.1)

128. 3-methyl-2-oxobutanoate hydroxymethyltransferase (MOHMT), EC 2.1.2.11
   3-Methyl-2-oxobutanoate + H2O + 5,10-Methylenetetrahydrofolate → 2-Dehydropantoate + 5,6,7,8-Tetrahydrofolate  (cytosol)
   Genes: WP_068954027.1 or WP_068957008.1 or WP_068959140.1

129. 2-dehydropantoate 2-reductase (DPR), EC 1.1.1.169
   2-Dehydropantoate + H+ + NADPH → NADP+ + (R)-Pantoate  (cytosol)

130. Pantothenate synthase (PANTS), EC 6.3.2.1
   Beta-Alanine + ATP + (R)-Pantoate → AMP + H+ + (R)-Pantothenate + Diphosphate  (cytosol)
   Genes: WP_068957010.1

131. Pantothenate kinase (PNTK), EC 2.7.1.33
   ATP + (R)-Pantothenate → D-4'-Phosphopantothenate + ADP + H+  (cytosol)
   Genes: WP_068955946.1

132. Phosphopantothenate-cysteine ligase (PPNCL2), EC 6.3.2.5
   D-4'-Phosphopantothenate + CTP + L-Cysteine → N-((R)-4-Phosphopantothenoyl)-L-cysteine + CMP + H+ + Diphosphate  (cytosol)
   Genes: WP_068951950.1

133. Phosphopantothenoylcysteine decarboxylase (PPCDC), EC 4.1.1.36
   N-((R)-4-Phosphopantothenoyl)-L-cysteine + H+ → CO2 + Pantetheine 4'-phosphate  (cytosol)
   Genes: WP_068951950.1

134. Pantetheine-phosphate adenylyltransferase (PTPATi), EC 2.7.7.3
   ATP + H+ + Pantetheine 4'-phosphate → Dephospho-CoA + Diphosphate  (cytosol)
   Genes: WP_068955603.1

135. Dephospho-CoA kinase (DPCOAK), EC 2.7.1.24
   ATP + Dephospho-CoA → ADP + CoA + H+  (cytosol)
   Genes: WP_068955992.1

136. NAD diphosphatase (NADDP), EC 3.6.1.9
   H2O + NAD+ → AMP + 2 H+ + NMN  (cytosol)
   Genes: WP_068952040.1 or WP_068957019.1

137. Nicotinamide-nucleotide adenylyltransferase (NMNAT), EC 2.7.7.18
   ATP + H+ + NMN → NAD+ + Diphosphate  (cytosol)
   Genes: WP_068956216.1

138. NAD kinase (NADK), EC 2.7.1.23
   ATP + NAD+ → ADP + H+ + NADP+  (cytosol)
   Genes: WP_068953528.1

139. NAD synthase (nh3) (NADS1), EC 6.3.1.5
   ATP + Deamino-NAD+ + Ammonium → AMP + H+ + NAD+ + Diphosphate  (cytosol)
   Genes: WP_068954192.1 or WP_068958382.1

140. Nmn hydrolysis (NMNR), EC 3.1.3.5
   H2O + NMN → Phosphate + N Ribosylnicotinamide C11H15N2O5  (extracellular space)
   Genes: WP_068955125.1

141. Nicotinamidase (NNAM), EC 3.5.1.19
   H2O + Nicotinamide → Nicotinate + Ammonium  (cytosol)
   Genes: WP_068951926.1 or WP_068955618.1 or WP_068956487.1 or WP_068957310.1

142. Nicotinic acid mononucleotide pyrophosphorylase (NAMNPP), EC 6.3.4.21
   ATP + H2O + Nicotinate + 5-Phospho-alpha-D-ribose 1-diphosphate → ADP + Nicotinate D-ribonucleotide + Phosphate + Diphosphate  (cytosol)
   Genes: WP_068955146.1

143. Ribosylnicotinamide kinase (RNMK), EC 2.7.1.22
   ATP + N Ribosylnicotinamide C11H15N2O5 → ADP + H+ + NMN  (cytosol)
   Genes: WP_068955105.1

144. O-succinylbenzoate-CoA synthase (SUCBZS), EC 4.2.1.113
   2-Succinyl-6-hydroxy-2,4-cyclohexadiene-1-carboxylate → H2O + O-Succinylbenzoate  (cytosol)

145. O-succinylbenzoate-CoA ligase (SUCBZL), EC 6.2.1.26
   ATP + CoA + O-Succinylbenzoate → AMP + Diphosphate + O-Succinylbenzoyl-CoA  (cytosol)
   Genes: WP_068958641.1

146. 1,4-dihydroxy-2-napthoyl-CoA synthase (DHNCOAS)
   H+ + O-Succinylbenzoyl-CoA → 1,4-dihydroxy-2-napthoyl-CoA + H2O  (cytosol)

147. 1,4-dihydroxy-2-napthoyl-CoA thioesterase (DHNCOAT)
   1,4-dihydroxy-2-napthoyl-CoA + H2O → CoA + 1,4-Dihydroxy-2-naphthoate + H+  (cytosol)
   Genes: WP_068954435.1

148. Tyrosine lyase (TYRL), EC 4.1.99.19
   S-Adenosyl-L-methionine + NADPH + L-Tyrosine → P-Cresol + 5'-Deoxyadenosine + Dehydroglycine + H+ + L-Methionine + NADP+  (cytosol)
   Genes: WP_068951228.1